A KEGG organism pathway
Organism: Gloeomargaritales cyanobacterium VI4D9 (Prokaryotes > Bacteria > Cyanobacteriota > unclassified Gloeomargaritales)
The steps and any description are KEGG's general ones. This genome's genes are matched to them by orthology.
Only part of this genome's gene assignments is listed here.

[Reaction sequence 1 (genes listed for only part of it)]
(1) Formaldehyde => Glycerone. Reaction R01440.
(2) Glycerone => Glycerone phosphate. Reaction R01011.
(3) Glycerone phosphate <=> D-Fructose 1,6-bisphosphate. D-Fructose 1,6-bisphosphate <=> Glycerone phosphate + D-Glyceraldehyde 3-phosphate (R01068, EC 4.1.2.13). Catalysed by fructose-bisphosphate aldolase, class II: fba (LQF76_03135).
(4) D-Fructose 1,6-bisphosphate => D-Fructose 6-phosphate. D-Fructose 1,6-bisphosphate + H2O <=> D-Fructose 6-phosphate + Orthophosphate (R00762, EC 3.1.3.11). Catalysed by fructose-1,6-bisphosphatase I: fbp (LQF76_03195); fructose-1,6-bisphosphatase II / sedoheptulose-1,7-bisphosphatase: glpX (LQF76_00380).

[Further reactions]
Glycine => L-Serine. 5,10-Methylenetetrahydrofolate + Glycine + H2O <=> Tetrahydrofolate + L-Serine (R00945, EC 2.1.2.1). Catalysed by glycine hydroxymethyltransferase: LQF76_08280.
2-Phospho-D-glycerate <=> Phosphoenolpyruvate. 2-Phospho-D-glycerate <=> Phosphoenolpyruvate + H2O (R00658, EC 4.2.1.11). Catalysed by enolase 1/2/3: eno (LQF76_10430).
Phosphoenolpyruvate => Oxaloacetate. Orthophosphate + Oxaloacetate <=> H2O + Phosphoenolpyruvate + CO2 (R00345, EC 4.1.1.31). Catalysed by phosphoenolpyruvate carboxylase: ppc (LQF76_10350).
Acetate <=> Acetyl phosphate. ATP + Acetate <=> ADP + Acetyl phosphate (R00315, EC 2.7.2.1). Catalysed by acetate kinase: LQF76_03150.
Acetate <=> Acetyl-CoA. ATP + Acetate + CoA <=> AMP + Diphosphate + Acetyl-CoA (R00235, EC 6.2.1.1). Catalysed by acetyl-CoA synthetase: acs (LQF76_07590).
5-Amino-6-(1-D-ribitylamino)uracil => 5-Amino-5-(4-hydroxybenzyl)-6-(D-ribitylimino)-5,6-dihydrouracil. 5-Amino-6-(1-D-ribitylamino)uracil + L-Tyrosine + S-Adenosyl-L-methionine <=> 5-Amino-5-(4-hydroxybenzyl)-6-(D-ribitylimino)-5,6-dihydrouracil + Iminoglycine + L-Methionine + 5'-Deoxyadenosine (R12161, EC 2.5.1.147). Catalysed by 5-amino-6-(D-ribitylamino)uracil---L-tyrosine 4-hydroxyphenyl transferase: cofH (LQF76_08785).
5-Amino-5-(4-hydroxybenzyl)-6-(D-ribitylimino)-5,6-dihydrouracil => 7,8-Didemethyl-8-hydroxy-5-deazariboflavin. 5-Amino-5-(4-hydroxybenzyl)-6-(D-ribitylimino)-5,6-dihydrouracil + S-Adenosyl-L-methionine <=> 7,8-Didemethyl-8-hydroxy-5-deazariboflavin + Ammonia + L-Methionine + 5'-Deoxyadenosine (R12162, EC 4.3.1.32). Catalysed by 7,8-didemethyl-8-hydroxy-5-deazariboflavin synthase: cofG (LQF76_00545).
(2R)-O-Phospho-3-sulfolactate => (2R)-3-Sulfolactate. (2R)-O-Phospho-3-sulfolactate + H2O <=> (2R)-3-Sulfolactate + Orthophosphate (R05789, EC 3.1.3.71). Catalysed by 2-phosphosulfolactate phosphatase: LQF76_00895.
3-Phospho-D-glycerate => 3-Phosphonooxypyruvate. 3-Phospho-D-glycerate + NAD+ <=> 3-Phosphonooxypyruvate + NADH + H+ (R01513, EC 1.1.1.95). Catalysed by D-3-phosphoglycerate dehydrogenase / 2-oxoglutarate reductase: serA (LQF76_03090).
L-Serine => 5,10-Methylenetetrahydromethanopterin. L-Serine + 5,6,7,8-Tetrahydromethanopterin <=> 5,10-Methylenetetrahydromethanopterin + Glycine + H2O (R09099, EC 2.1.2.1). Catalysed by glycine hydroxymethyltransferase: LQF76_08280.
2-Phospho-D-glycerate <=> 3-Phospho-D-glycerate (R01518, EC 5.4.2.12). Catalysed by 2,3-bisphosphoglycerate-independent phosphoglycerate mutase: gpmI (LQF76_06665).

The pathway described above: Methane metabolism - Gloeomargaritales cyanobacterium VI4D9
KEGG pathway gcy00680
Class: Metabolism > Energy metabolism
